L-proline biosynthesis in Mesorhizobium sangaii

Class: Amino-acid biosynthesis. Proteins placed by automatic annotation (unreviewed entries).

Sub-pathway: L-glutamate 5-semialdehyde from L-glutamate
Step 1 of 2: glutamate 5-kinase (EC 2.7.2.11). Genes: proB (HNQ71_002021, A0A841P2G5)
  L-glutamate + ATP = L-glutamyl 5-phosphate + ADP [RHEA:14877]
Step 2 of 2: glutamate-5-semialdehyde dehydrogenase (EC 1.2.1.41). Genes: proA (HNQ71_002020, A0A841PLK9)
  L-glutamate 5-semialdehyde + phosphate + NADP(+) = L-glutamyl 5-phosphate + NADPH + H(+) [RHEA:19541]

Sub-pathway: L-proline from L-glutamate 5-semialdehyde
Step 1 of 1: pyrroline-5-carboxylate reductase (EC 1.5.1.2). Genes: proC (HNQ71_001743, A0A841PGK0), proC (HNQ71_004180, A0A841PMV8)
  L-proline + NADP(+) = (S)-1-pyrroline-5-carboxylate + NADPH + 2 H(+) [RHEA:14109]
  L-proline + NAD(+) = (S)-1-pyrroline-5-carboxylate + NADH + 2 H(+) [RHEA:14105]
